Organism: Flintibacter faecis. Proteins placed by automatic annotation (unreviewed entries).

Sub-pathway: XMP from xanthine
Step 1 of 1: xanthine phosphoribosyltransferase (EC 2.4.2.22). Genes: xpt (H8S55_08415, A0A8J6IY74)
  XMP + diphosphate = xanthine + 5-phospho-alpha-D-ribose 1-diphosphate [RHEA:10800]

Pathway: XMP biosynthesis via salvage pathway (purine metabolism) in Flintibacter faecis.
